Organism: Citrus clementina
Source: MapMan bin assignment (PLAZA 5.0)

Genes assigned to this bin (1):
- LOC18049802 (protein NBR1 homolog)

MapMan bin: Protein homeostasis > autophagy > phagophore expansion > ATG8-binding cargo receptor activities > cargo receptor protein (NBR1)
Identifier: 19.3.3.1.2
Parent bin: Protein homeostasis > autophagy > phagophore expansion > ATG8-binding cargo receptor activities
